# Chromatin organisation > post-translational histone modification > histone deacetylation > HD1 histone deacetylase family > class-I histone deacetylase activities

Organism: Setaria viridis
Source: MapMan bin assignment (PLAZA 5.0)

Chromatin organisation > post-translational histone modification > histone deacetylation > HD1 histone deacetylase family > class-I histone deacetylase activities > HDA9-PWR deacetylation complex (4):
- LOC117849715 (uncharacterized LOC117849715)
- Sevir.7G014800
- LOC117862507 (WD40 repeat-containing protein HOS15)
- LOC117865618 (histone deacetylase 9)

Chromatin organisation > post-translational histone modification > histone deacetylation > HD1 histone deacetylase family > class-I histone deacetylase activities > SNL-HDA19 histone deacetylase complex (9):
- LOC117837524 (histone deacetylase complex subunit SAP18)
- LOC117838256 (uncharacterized LOC117838256)
- LOC117848368 (paired amphipathic helix protein Sin3-like 4)
- LOC117851296 (histone deacetylase 1)
- LOC117852141 (uncharacterized LOC117852141)
- LOC117855430 (paired amphipathic helix protein Sin3-like 4)
- LOC117858606 (probable histone deacetylase 19)
- LOC117861305 (histone deacetylase 6)
- LOC117862445 (uncharacterized LOC117862445)

Chromatin organisation > post-translational histone modification > histone deacetylation > HD1 histone deacetylase family > class-I histone deacetylase activities > histone deacetylase (HDA8) (6):
- LOC117858606 (probable histone deacetylase 19)
- LOC117851296 (histone deacetylase 1)
- LOC117859315 (histone deacetylase 19)
- LOC117865618 (histone deacetylase 9)
- LOC117861305 (histone deacetylase 6)
- LOC117850965 (histone deacetylase 8)

Identifier: 12.3.2.1.1
Parent bin: Chromatin organisation > post-translational histone modification > histone deacetylation > HD1 histone deacetylase family
Child terms with annotated genes: Chromatin organisation > post-translational histone modification > histone deacetylation > HD1 histone deacetylase family > class-I histone deacetylase activities > HDA9-PWR deacetylation complex (4); Chromatin organisation > post-translational histone modification > histone deacetylation > HD1 histone deacetylase family > class-I histone deacetylase activities > SNL-HDA19 histone deacetylase complex (9); Chromatin organisation > post-translational histone modification > histone deacetylation > HD1 histone deacetylase family > class-I histone deacetylase activities > histone deacetylase (HDA8) (6)
